MapMan bin: RNA biosynthesis > RNA polymerase II-dependent transcription > transcription elongation > ELONGATOR transcription elongation complex > component ELP4
Species: Secale cereale
Database: MapMan bin assignment (PLAZA 5.0)
Identifier: 15.3.5.2.4
Parent bin: RNA biosynthesis > RNA polymerase II-dependent transcription > transcription elongation > ELONGATOR transcription elongation complex

Genes assigned to this bin (2):
- GWHGASIY036227
- GWHGASIY036473
